valencene and 7-epi-α-selinene biosynthesis

Organism: Citrus sinensis
Source: SweetorangeCyc enzyme list, placed on PMN pathways by enzyme name (computationally predicted pathway/genome database)

Identifier: PWY-6291
Synonyms: valencene and 7-epi-α-selinene biosynthesis
Pathway class: Aroma Compound Biosynthesis; Sesquiterpenoid Biosynthesis
Linked pathways: (2E,6E)-farnesyl diphosphate -> trans, trans-farnesyl diphosphate biosynthesis
Expected taxonomic range: cellular organisms
Expected taxonomic range: cellular organisms
References: PMID 15464152, 19359488

Summary (from the reference record of this pathway):
Citrus-based cosmetic products occupy an important place in fragrance related industrial products. One of the main flavor contributing agents is a sesquiterpene called Valencene and it is easily isolated from valencia organes. It is present in a number of plant species.The biosynthesis of this sesquiterpene is facilitated by occurance of the valencene synthase [PMID 15464152]. Valencene has been isolated from fungi also. In grapes anthers have been found to be the floral structures that produce high amounts of sesquiterpens, indicative of their role for pollination via the volatiles of floral scent [PMID 19359488]. This happens during teh prebloom period differeing significantly from flower scent volatiles that are produced during bloom and mainly attributed to other floral parts such as petals, the localization of the TPS and its products in the pollen is a new way of studying the biology of scent formation and its use in the natural biology of pollinator attractant.

Reaction steps:
1. (2E,6E)-farnesyl diphosphate => valencene + diphosphate (EC 4.2.3.73; RXN-8608)
   enzyme: valencene synthase, encoded by ORANGE1.1G025046M.G, ORANGE1.1G036967M.G, ORANGE1.1G025080M.G, ORANGE1.1G009821M.G, ORANGE1.1G036874M.G, ORANGE1.1G045533M.G, ORANGE1.1G040855M.G
2. (2E,6E)-farnesyl diphosphate => 7-epi-α-selinene + diphosphate (EC 4.2.3.86; RXN-8609)
   no enzyme is linked to this step in the database

Genes (7): ORANGE1.1G025046M.G, ORANGE1.1G036967M.G, ORANGE1.1G025080M.G, ORANGE1.1G009821M.G, ORANGE1.1G036874M.G, ORANGE1.1G045533M.G, ORANGE1.1G040855M.G
